PpGpp biosynthesis in Blautia faecicola

Class: Purine metabolism. Proteins placed by automatic annotation (unreviewed entries).

Sub-pathway: ppGpp from GTP
Step 1 of 2: GTP diphosphokinase (EC 2.7.6.5). Genes: ETP43_10290 (A0A4V1NS04)
  GTP + ATP = guanosine 3'-diphosphate 5'-triphosphate + AMP [RHEA:22088]

Not placed at a step:
Other members. Genes: ETP43_06190 (A0A4Q1RGS0), ETP43_06760 (A0A4Q1RH06), ETP43_08255 (A0A4Q1RHQ0), ETP43_00490 (A0A4V1NRI5)
